Metabolic network seed_Seed176299_3 of Agrobacterium fabrum (strain C58 / ATCC 33970) (Agrobacterium tumefaciens (strain C58)): one group of reactions.

- L-Glutamine amidohydrolase (rxn00189): L-glutamine + H2O => NH4(+) + L-glutamate [cytoplasm]. Genes: peg.218
- N-Formyl-L-glutamate amidohydrolase (rxn00375): N-formyl-L-glutamate + H2O <=> formate + L-glutamate [cytoplasm]. Genes: peg.3292
- Nicotinamide amidohydrolase (rxn00938): nicotinamide + H2O => nicotinate + NH4(+) [cytoplasm]. Genes: peg.432
- N-Succinyl-LL-2,6-diaminoheptanedioate amidohydrolase (rxn01973): succinate + (2S,6S)-2,6-diaminopimelate <=> N-succinyl-(2S,6S)-2,6-diaminopimelate + H2O [cytoplasm]. Genes: peg.823
- (S)-ureidoglycolate amidohydrolase (decarboxylating) (rxn00327): 2 H(+) + (S)-ureidoglycolate + H2O => CO2 + glyoxylate + 2 NH4(+) [cytoplasm]. Genes: peg.1816 or peg.2256
- 1-Pyrroline-4-hydroxy-2-carboxylate aminohydrolase (decyclizing) (rxn01635): 4-hydroxy-1-pyrroline-2-carboxylate + H(+) + H2O <=> NH4(+) + 2,5-dioxopentanoate [cytoplasm]. Genes: peg.4438
- R04336 (rxn03012): (S)-2-amino-6-oxoheptanedioate => H(+) + (S)-2,3,4,5-tetrahydrodipicolinate + H2O [cytoplasm]
- Acylamide aminohydrolase (rxn03869): benzamide + H2O => benzoate + NH4(+) [cytoplasm]. Genes: peg.5198
- Guanine aminohydrolase (rxn01225): H(+) + guanine + H2O => xanthine + NH4(+) [cytoplasm]. Genes: peg.2247
- 1-(5-phospho-D-ribosyl)-AMP 1,6-hydrolase (rxn02835): 1-(5-phospho-beta-D-ribosyl)-5-[(5-phospho-beta-D-ribosylamino)methylideneamino]imidazole-4-carboxamide <=> 1-(5-phospho-beta-D-ribosyl)-5'-AMP + H2O [cytoplasm]. Genes: peg.112 and peg.648
- Adenine aminohydrolase (rxn00926): adenine + H(+) + H2O => NH4(+) + hypoxanthine [cytoplasm]. Genes: peg.4118 or peg.2224
- 2-phenylacetamide amidohydrolase (rxn01843): H(+) + 2-phenylacetamide + H2O <=> NH4(+) + phenyl acetate [cytoplasm]. Genes: peg.5198
- N-Formimino-L-glutamate iminohydrolase (rxn01640): N-formyl-L-glutamate + NH4(+) <=> N-formimidoyl-L-glutamate + H2O [cytoplasm]. Genes: peg.3295
- Indole-3-acetamide amidohydrolase (rxn02222): indole-3-acetamide + H2O => (indol-3-yl)acetate + NH4(+) [cytoplasm]. Genes: peg.5215 or peg.5198
- 4-Guanidinobutanamide amidohydrolase (rxn02275): 4-guanidinobutanamide + H2O => 4-guanidinobutanoate + NH4(+) [cytoplasm]. Genes: peg.5198
- dCTP aminohydrolase (rxn01672): H(+) + dCTP + H2O => dUTP + NH4(+) [cytoplasm]. Genes: peg.1268
- IMP 1,2-hydrolase (decyclizing) (rxn00832): IMP + H2O <=> 5-formamido-1-(5-phospho-D-ribosyl)imidazole-4-carboxamide [cytoplasm]. Genes: peg.2112
- 5,10-Methenyltetrahydrofolate 5-hydrolase (decyclizing) (rxn01211): (6R)-10-formyltetrahydrofolate + H(+) <=> (6R)-5,10-methenyltetrahydrofolate + H2O [cytoplasm]. Genes: peg.1502
- 2,5-Diaminopyrimidine nucleoside triphosphate mutase (rxn03421): 2,5-diamino-6-ribosylamino-4(3H)pyrimidinone 5'-triphosphate <=> 2,5-Diamino-6-(5'-triphosphoryl-3',4'-trihydroxy-2'-oxopentyl)-amino-4-oxopyrimidine [cytoplasm]. Genes: peg.111
- GTP 8,9-hydrolase (rxn00302): GTP + 4 H(+) + H2O => Formamidopyrimidine nucleoside triphosphate [cytoplasm]. Genes: peg.111
- formamidopyrimidine nucleoside triphosphate amidohydrolase (rxn03419): 2,5-diamino-6-ribosylamino-4(3H)pyrimidinone 5'-triphosphate + H(+) + formate <=> Formamidopyrimidine nucleoside triphosphate + H2O [cytoplasm]. Genes: peg.111
- CTP aminohydrolase (rxn00407): CTP + H(+) + H2O => UTP + NH4(+) [cytoplasm]. Genes: peg.1268
- Adenosine aminohydrolase (rxn01137): adenosine + H(+) + H2O => inosine + NH4(+) [cytoplasm]. Genes: peg.903
- 10-Formyltetrahydrofolate amidohydrolase (rxn00691): (6R)-10-formyltetrahydrofolate + H2O => (6S)-5,6,7,8-tetrahydrofolate + H(+) + formate [cytoplasm]. Genes: peg.2298 or peg.3805 or peg.3930
- 5-Methylcytosine aminohydrolase (rxn01025): H(+) + 5-methylcytosine + H2O => Thymine + NH4(+) [cytoplasm]. Genes: peg.4461
- Urea amidohydrolase (rxn00101): urea + 2 H(+) + H2O => CO2 + 2 NH4(+) [cytoplasm]. Genes: peg.2530 and peg.2531 and peg.2569 and peg.2570 and peg.2571 and peg.2574 and peg.2579
- 2-Amino-4-hydroxy-6-(erythro-1,2,3-trihydroxypropyl) dihydropteridine triphosphate hydrolase (rxn03174): 2,5-Diamino-6-(5'-triphosphoryl-3',4'-trihydroxy-2'-oxopentyl)-amino-4-oxopyrimidine => 7,8-Dihydroneopterin 3'-triphosphate + 3 H(+) + H2O [cytoplasm]. Genes: peg.111
- 3-Ureidoisobutyrate amidohydrolase (rxn03188): (R)-3-Ureidoisobutyrate + H(+) + H2O => 3-aminoisobutyric acid + CO2 + NH4(+) [cytoplasm]. Genes: peg.2558
- D-glucosamine-6-phosphate aminohydrolase (ketol isomerizing) (rxn00552): alpha-D-glucosamine 6-phosphate + H2O => beta-D-fructose 6-phosphate + NH4(+) [cytoplasm]. Genes: peg.1769
- 4-imidazolone-5-propanoate amidohydrolase (rxn01642): 3-(4-oxo-4,5-dihydro-1H-imidazol-5-yl)propanoic acid + H2O => H(+) + N-formimidoyl-L-glutamate [cytoplasm]. Genes: peg.3294
- Cytosine aminohydrolase (rxn00717): H(+) + cytosine + H2O => Uracil + NH4(+) [cytoplasm]. Genes: peg.4461
- GTP 7,8-8,9-dihydrolase (diphosphate-forming) (rxn00300): GTP + 3 H2O => 2,5-diamino-6-hydroxy-4-(5-phosphoribosylamino)-pyrimidine + diphosphate + 2 H(+) + formate [cytoplasm]. Genes: peg.1123
- 2,5-Diamino-6-hydroxy-4-(5-phosphoribosylamino)-pyrimidine 2-aminohydrolase (rxn02475): 2,5-diamino-6-hydroxy-4-(5-phosphoribosylamino)-pyrimidine + H(+) + H2O => 5-Amino-6--5-phosphoribosylaminouracil + NH4(+) [cytoplasm]. Genes: peg.4457 or peg.2467
- GTP 7,8-8,9-dihydrolase (rxn00299): GTP + H2O => 7,8-Dihydroneopterin 3'-triphosphate + formate [cytoplasm]. Genes: peg.111
- N-Acetyl-D-glucosamine-6-phosphate amidohydrolase (rxn01484): alpha-D-glucosamine 6-phosphate + acetate <=> N-acetyl-beta-D-glucosamine 6-phosphate + H2O [cytoplasm]. Genes: peg.1770
- Cytidine aminohydrolase (rxn01368): cytidine + H(+) + H2O => uridine + NH4(+) [cytoplasm]. Genes: peg.897
- UDP-3-O-[(3R)-3-hydroxymyristoyl]-N-acetylglucosamine amidohydrolase (rxn03146): UDP-3-O-[(3R)-3-hydroxytetradecanoyl]-N-acetyl-alpha-D-glucosamine + H2O <=> UDP-3-O-[(3R)-3-hydroxytetradecanoyl]-alpha-D-glucosamine + acetate [cytoplasm]. Genes: peg.453
- L-Asparagine amidohydrolase (rxn00342): L-asparagine + H2O => L-aspartate + NH4(+) [cytoplasm]. Genes: peg.3059
- 5,6-Dihydrothymine amidohydrolase (rxn02190): (R)-3-Ureidoisobutyrate <=> 5,6-dihydrothymine + H2O [cytoplasm]. Genes: peg.2559
- N2-Acetyl-L-ornithine amidohydrolase (rxn00469): acetate + L-ornithine <=> N(2)-acetyl-L-ornithine + H2O [cytoplasm]. Genes: peg.3679
- Agmatine amidinohydrolase (rxn00858): urea + putrescine <=> agmatine + H2O [cytoplasm]. Genes: peg.690
- Acetamide amidohydrolase (rxn00231): acetamide + H2O => acetate + NH4(+) [cytoplasm]. Genes: peg.5198
- R05551 (rxn03839): acrylamide + H2O => acrylate + NH4(+) [cytoplasm]. Genes: peg.5198
- L-Arginine amidinohydrolase (rxn00394): urea + L-ornithine <=> L-arginine + H2O [cytoplasm]. Genes: peg.5223 or peg.3424
- N-Carbamoyl-beta-alanine amidohydrolase (rxn00654): 2 H(+) + 3-(carbamoylamino)propanoate + H2O => CO2 + beta-alanine + NH4(+) [cytoplasm]. Genes: peg.2558
- carbamate hydro-lyase (rxn05064): CO2 + NH4(+) <=> 2 H(+) + carbamate [cytoplasm]
- Deoxyadenosine aminohydrolase (rxn01858): H(+) + 2'-deoxyadenosine + H2O => NH4(+) + 2'-deoxyinosine [cytoplasm]. Genes: peg.903
- Deoxycytidine aminohydrolase (rxn01800): H(+) + 2'-deoxycytidine + H2O => 2'-deoxyuridine + NH4(+) [cytoplasm]. Genes: peg.897
- (S)-dihydroorotate amidohydrolase (rxn01465): (S)-dihydroorotate + H2O <=> N-carbamoyl-L-aspartate + H(+) [cytoplasm]. Genes: peg.1640 or peg.852
- 5,6-Dihydrouracil amidohydrolase (rxn01626): 5,6-dihydrouracil + H2O => H(+) + 3-(carbamoylamino)propanoate [cytoplasm]. Genes: peg.2559

Group: Hydrolases: acting on carbon-nitrogen bonds, other than peptide bonds (EC 3.5)
